A KEGG organism pathway
Organism: Parasphingorhabdus cellanae (Prokaryotes > Bacteria > Alphaproteobacteria > Parasphingorhabdus)
The steps and any description are KEGG's general ones. This genome's genes are matched to them by orthology.
Only part of this genome's gene assignments is listed here.

Reaction sequence 1 (genes listed for only part of it)
(1) Phenylacetic acid => Phenylacetyl-CoA. ATP + Phenylacetic acid + CoA <=> AMP + Diphosphate + Phenylacetyl-CoA (R02539, EC 6.2.1.30). Catalysed by phenylacetate-CoA ligase: J4G78_13100.
(2) Phenylacetyl-CoA => 2-(1,2-Epoxy-1,2-dihydrophenyl)acetyl-CoA. Reaction R09838.
(3) 2-(1,2-Epoxy-1,2-dihydrophenyl)acetyl-CoA <=> 2-Oxepin-2(3H)-ylideneacetyl-CoA (R09837, EC 5.3.3.18). Catalysed by 2-(1,2-epoxy-1,2-dihydrophenyl)acetyl-CoA isomerase: J4G78_01330.
(4) 2-Oxepin-2(3H)-ylideneacetyl-CoA => 3-Oxo-5,6-dehydrosuberyl-CoA semialdehyde. Reaction R09836.
(5) 3-Oxo-5,6-dehydrosuberyl-CoA semialdehyde => 3-Oxo-5,6-dehydrosuberyl-CoA. Reaction R09820.
(6) 3-Oxo-5,6-dehydrosuberyl-CoA => 5-Carboxy-2-pentenoyl-CoA. 3-Oxo-5,6-dehydrosuberyl-CoA + CoA <=> 5-Carboxy-2-pentenoyl-CoA + Acetyl-CoA (R09839, EC 2.3.1.223). Catalysed by 2-(1,2-epoxy-1,2-dihydrophenyl)acetyl-CoA isomerase: J4G78_01330.
(7) 5-Carboxy-2-pentenoyl-CoA => (3S)-3-Hydroxyadipyl-CoA. 5-Carboxy-2-pentenoyl-CoA + H2O <=> (3S)-3-Hydroxyadipyl-CoA (R06942, EC 4.2.1.17). Catalysed by enoyl-CoA hydratase: J4G78_15530.
(8) (3S)-3-Hydroxyadipyl-CoA => 3-Oxoadipyl-CoA. (3S)-3-Hydroxyadipyl-CoA + NAD+ <=> 3-Oxoadipyl-CoA + NADH + H+ (R06941, EC 1.1.1.157). Catalysed by 3-hydroxybutyryl-CoA dehydrogenase: J4G78_14180.
(9) 3-Oxoadipyl-CoA => Succinyl-CoA. Reaction R00829.

Further reactions
- trans-Cinnamate => cis-3-(3-Carboxyethenyl)-3,5-cyclohexadiene-1,2-diol. trans-Cinnamate + Oxygen + NADH + H+ <=> cis-3-(3-Carboxyethenyl)-3,5-cyclohexadiene-1,2-diol + NAD+ (R06783, EC 1.14.12.19). Catalysed by 3-phenylpropionate/trans-cinnamate dioxygenase ferredoxin reductase component: J4G78_02355.
- trans-3-Hydroxycinnamate => trans-2,3-Dihydroxycinnamate. trans-3-Hydroxycinnamate + Oxygen + NADH + H+ <=> trans-2,3-Dihydroxycinnamate + H2O + NAD+ (R06787, EC 1.14.13.127). Catalysed by 3-(3-hydroxy-phenyl)propionate hydroxylase: J4G78_07935, J4G78_16930.
- 2-Hydroxy-2,4-pentadienoate => 4-Hydroxy-2-oxopentanoate. 2-Hydroxy-2,4-pentadienoate + H2O <=> 4-Hydroxy-2-oxopentanoate (R02601, EC 4.2.1.80). Catalysed by 2-keto-4-pentenoate hydratase: J4G78_09000.
- 3-(3-Hydroxyphenyl)propanoic acid => 3-(2,3-Dihydroxyphenyl)propanoate. 3-(3-Hydroxyphenyl)propanoic acid + Oxygen + NADH + H+ <=> 3-(2,3-Dihydroxyphenyl)propanoate + H2O + NAD+ (R06786, EC 1.14.13.127). Catalysed by 3-(3-hydroxy-phenyl)propionate hydroxylase: J4G78_07935, J4G78_16930.
- Phenylpropanoate => cis-3-(Carboxy-ethyl)-3,5-cyclo-hexadiene-1,2-diol. Phenylpropanoate + Oxygen + NADH + H+ <=> cis-3-(Carboxy-ethyl)-3,5-cyclo-hexadiene-1,2-diol + NAD+ (R06782, EC 1.14.12.19). Catalysed by 3-phenylpropionate/trans-cinnamate dioxygenase ferredoxin reductase component: J4G78_02355.
- Phenylpyruvate <=> L-Phenylalanine. L-Phenylalanine + 2-Oxoglutarate <=> Phenylpyruvate + L-Glutamate (R00694, EC 2.6.1.1, 2.6.1.9). Catalysed by aspartate aminotransferase: J4G78_06350; aspartate aminotransferase: J4G78_16800; histidinol-phosphate aminotransferase: J4G78_11175.
- Phenylpyruvate => 2-Hydroxyphenylacetate. Phenylpyruvate + Oxygen <=> 2-Hydroxyphenylacetate + CO2 (R01372, EC 1.13.11.27). Catalysed by 4-hydroxyphenylpyruvate dioxygenase: hppD (J4G78_09740).
- Phenylacetaldehyde <=> Phenylacetic acid. Phenylacetaldehyde + NAD+ + H2O <=> Phenylacetic acid + NADH + H+ (R02536, EC 1.2.1.39). Catalysed by phenylacetaldehyde dehydrogenase: J4G78_07865, J4G78_07950.
- L-Phenylalanine => 2-Phenylacetamide. L-Phenylalanine + Oxygen <=> 2-Phenylacetamide + CO2 (R00698, EC 1.11.1.21). Catalysed by catalase-peroxidase: katG (J4G78_02740).
- Phenethylamine <=> Phenylacetaldehyde. Phenethylamine + Oxygen + H2O <=> Phenylacetaldehyde + Ammonia + Hydrogen peroxide (R02613, EC 1.4.3.4). Catalysed by monoamine oxidase: J4G78_03125, J4G78_13200.
- L-Phenylalanine => L-Tyrosine. Tetrahydrobiopterin + L-Phenylalanine + Oxygen <=> Dihydrobiopterin + L-Tyrosine + H2O (R01795, EC 1.14.16.1). Catalysed by phenylalanine-4-hydroxylase: J4G78_03425.
- Phenylethyl alcohol <=> Phenylacetaldehyde. Phenylethyl alcohol + NAD+ <=> Phenylacetaldehyde + NADH + H+ (R02611, EC 1.1.1.90). Catalysed by aryl-alcohol dehydrogenase: J4G78_07825.

Name of this pathway: Phenylalanine metabolism - Parasphingorhabdus cellanae
KEGG pathway parj00360
Class: Metabolism > Amino acid metabolism
